Ergothioneine biosynthesis in Mycobacterium conspicuum

Class: Amino-acid biosynthesis. Proteins placed by automatic annotation (unreviewed entries).

Member: glutamate--cysteine ligase (EC 6.3.2.2). Genes: gshA (MCNS_50650, A0A1X1TDM9)
  L-cysteine + L-glutamate + ATP = gamma-L-glutamyl-L-cysteine + ADP + phosphate + H(+) [RHEA:13285]
Member: L-histidine N(alpha)-methyltransferase (EC 2.1.1.44). Genes: egtD (MCNS_50620, A0A1X1TDL4)
  L-histidine + 3 S-adenosyl-L-methionine = hercynine + 3 S-adenosyl-L-homocysteine + 3 H(+) [RHEA:38471]
Member: gamma-glutamyl hercynylcysteine S-oxide synthase (EC 1.14.99.50). Genes: egtB (MCNS_50640, A0A7I7YMG7)
  gamma-L-glutamyl-L-cysteine + hercynine + O2 = gamma-L-glutamyl-hercynylcysteine S-oxide + H2O [RHEA:42672]
Member: gamma-glutamyl hercynylcysteine S-oxide hydrolase (EC 3.5.1.118). Genes: egtC (MCNS_50630, A0A1X1TDN6)
  gamma-L-glutamyl-hercynylcysteine S-oxide + H2O = S-(hercyn-2-yl)-L-cysteine S-oxide + L-glutamate [RHEA:42684]
Member: hercynylcysteine S-oxide lyase (EC 4.4.1.36). Genes: egtE (MCNS_50610, A0A7I7YJK2)
  S-(hercyn-2-yl)-L-cysteine S-oxide + AH2 + H(+) = ergothioneine + pyruvate + A + NH4(+) [RHEA:42688]
